One subsystem of AGORA2 Gemmiger formicilis ERR2221191, a genome-scale metabolic model of Gemmiger formicilis ERR2221191, version 2.01: 11 reactions and 12 genes.
Reactions are grouped by the subsystem they have in other AGORA2 strains.

- ATP + 5-Phospho-alpha-D-ribose 1-diphosphate => Diphosphate + 1-(5-Phosphoribosyl)-ATP in the cytoplasm. ATP phosphoribosyltransferase (EC 2.4.2.17), encoded by ERR2221191.contigs.RAST.CDS.1423. MetaNetX MNXR68424.
- H2O + 1-(5-Phosphoribosyl)-ATP => H+ + Diphosphate + 1-(5-Phosphoribosyl)-AMP in the cytoplasm. phosphoribosyl-ATP pyrophosphatase (EC 3.6.1.31), encoded by ERR2221191.contigs.RAST.CDS.1429 and ERR2221191.contigs.RAST.CDS.1429. MetaNetX MNXR4426.
- H2O + 1-(5-Phosphoribosyl)-AMP => 1-(5-Phosphoribosyl)-5-[(5-phosphoribosylamino)methylideneamino]imidazole-4-carboxamide in the cytoplasm. phosphoribosyl-AMP cyclohydrolase (EC 3.5.4.19), encoded by ERR2221191.contigs.RAST.CDS.1429 and ERR2221191.contigs.RAST.CDS.1429. MetaNetX MNXR4424.
- 1-(5-Phosphoribosyl)-5-[(5-phosphoribosylamino)methylideneamino]imidazole-4-carboxamide <=> 5-[(5-phospho-1-deoxyribulos-1-ylamino)methylideneamino]-1-(5-phosphoribosyl)imidazole-4-carboxamide in the cytoplasm. 1-(5-phosphoribosyl)-5-[(5-phosphoribosylamino)methylideneamino)imidazole-4-carboxamide isomerase (EC 5.3.1.16), encoded by ERR2221191.contigs.RAST.CDS.1427. MetaNetX MNXR4439.
- L-glutamine + 5-[(5-phospho-1-deoxyribulos-1-ylamino)methylideneamino]-1-(5-phosphoribosyl)imidazole-4-carboxamide => 5-Amino-1-(5-Phospho-D-ribosyl)imidazole-4-carboxamide + D-erythro-1-(Imidazol-4-yl)glycerol 3-phosphate + L-glutamate + H+ in the cytoplasm. Imidazole-glycerol-3-phosphate synthase (EC 2.4.2.-), encoded by (ERR2221191.contigs.RAST.CDS.2395 or ERR2221191.contigs.RAST.CDS.1428) and (ERR2221191.contigs.RAST.CDS.1426 or ERR2221191.contigs.RAST.CDS.2396). MetaNetX MNXR31741.
- D-erythro-1-(Imidazol-4-yl)glycerol 3-phosphate => H2O + 3-(Imidazol-4-yl)-2-oxopropyl phosphate in the cytoplasm. imidazoleglycerol-phosphate dehydratase (EC 4.2.1.19), encoded by ERR2221191.contigs.RAST.CDS.1679. MetaNetX MNXR3090.
- 2-Oxoglutarate + L-Histidinol phosphate <=> L-glutamate + 3-(Imidazol-4-yl)-2-oxopropyl phosphate in the cytoplasm. Histidinol-phosphate aminotransferase (EC 2.6.1.9), encoded by ERR2221191.contigs.RAST.CDS.1425 and unknown gene. MetaNetX MNXR31722.
- H2O + L-Histidinol phosphate => L-Histidinol + phosphate in the cytoplasm. histidinol-phosphatase (EC 3.1.3.15), encoded by ERR2221191.contigs.RAST.CDS.1430. MetaNetX MNXR2969.
- L-Histidinol + NAD+ <=> H+ + L-Histidinal + NADH in the cytoplasm. L-histidinol:NAD+ oxidoreductase, encoded by ERR2221191.contigs.RAST.CDS.1424. MetaNetX MNXR58251.
- H2O + L-Histidinal + NAD+ => 2 H+ + L-histidine + NADH in the cytoplasm. L-histidinal:NAD+ oxidoreductase, encoded by ERR2221191.contigs.RAST.CDS.1424. MetaNetX MNXR59227.
- H2O + imidazole-4-acetaldehyde + NAD+ => 2 H+ + imidazol-4-ylacetate + NADH in the cytoplasm. Imidazole Acetaldeyde Dehydrogenase (EC 1.2.1.3), encoded by ERR2221191.contigs.RAST.CDS.1192. Rhea 31062; KEGG R04065; MetaNetX MNXR95745.

Genes: ERR2221191.contigs.RAST.CDS.1423, ERR2221191.contigs.RAST.CDS.1424, ERR2221191.contigs.RAST.CDS.1430, ERR2221191.contigs.RAST.CDS.1425, ERR2221191.contigs.RAST.CDS.2395, ERR2221191.contigs.RAST.CDS.1428, ERR2221191.contigs.RAST.CDS.1426, ERR2221191.contigs.RAST.CDS.2396, ERR2221191.contigs.RAST.CDS.1679, ERR2221191.contigs.RAST.CDS.1192, ERR2221191.contigs.RAST.CDS.1429, ERR2221191.contigs.RAST.CDS.1427

Subsystem: Histidine metabolism